# Protein modification > phosphorylation > TKL protein kinase superfamily > RLCK-VIII receptor-like protein kinase families > receptor-like protein kinase (RLCK-VIII)

Organism: Sequoiadendron giganteum
Source: MapMan bin assignment (PLAZA 5.0)

Genes assigned to this bin (3):
- SEGI_09498
- SEGI_32228
- SEGI_41485

Identifier: 18.4.1.38.1
Parent bin: Protein modification > phosphorylation > TKL protein kinase superfamily > RLCK-VIII receptor-like protein kinase families
